Protein biosynthesis > organelle machinery > plastidial ribosome > plastidial ribosome-associated proteins > ribosome biogenesis factor (CRASS)
Daucus carota, MapMan bin assignment (PLAZA 5.0)

Identifier: 17.7.2.3.3
Parent bin: Protein biosynthesis > organelle machinery > plastidial ribosome > plastidial ribosome-associated proteins

Genes assigned to this bin (1):
- DCAR_011198
